Predicted complex FAM114A2-KIR2DL1
Organism: Homo sapiens
Complex Portal accession: CPX-15468

Components:
KIR2DL1 (Killer cell immunoglobulin-like receptor 2DL1, UniProt P43626)
FAM114A2 (Protein FAM114A2, UniProt Q9NRY5)

hu.MAP: huMAP3_01094.1
Evidence: machine learning method evidence used in automatic assertion (ECO:0008004)